Reactions with no subsystem in Dasania marina DSM 21967
Subsystem of EMBL GEMs Dasania marina DSM 21967, a genome-scale metabolic model of Dasania marina DSM 21967. It holds 19 reactions and 17 genes.

reaction | equation | compartment | EC | gene rule | PMID
Alcohol dehydrogenase (propanol) | Nicotinamide adenine dinucleotide + 1-Propanol <-> H+ + Nicotinamide adenine dinucleotide - reduced + Propanal | cytosol | 1.1.1.202 | WP_019529666.1 | -
Cysteine lyase (nadph) | L-Cysteine + H+ + Nicotinamide adenine dinucleotide phosphate - reduced -> L-Alanine + Hydrogen sulfide + Nicotinamide adenine dinucleotide phosphate | cytosol | - | WP_019531303.1 | -
Biomass reaction | 0.000215957 10-Formyltetrahydrofolate + 0.497466 L-Alanine + 0.000215957 S-Adenosyl-L-methionine + 0.286451 L-Arginine + 0.233442 L-Asparagine + 0.233442 L-Aspartate + 52.4155 ATP + 0.00504062 Calcium + 0.00504062 Chloride + 0.000557809 Coenzyme A + 9.68419e-05 Co2+ + 0.129292 CTP + 0.000686609 Cu2+ + 0.0886878 L-Cysteine + 0.0253397 DATP + 0.0261638 DCTP + 0.0261638 DGTP + 0.0253397 DTTP + 0.000215957 Flavin adenine dinucleotide oxidized + 0.00650293 Fe2+ + 0.00756142 Fe3+ + 0.254849 L-Glutamine + 0.254849 L-Glutamate + 0.59329 Glycine + 0.208303 GTP + 47.0666 H2O + 0.0917461 L-Histidine + 0.281354 L-Isoleucine + 0.189029 Potassium + 0.436303 L-Leucine + 0.332324 L-Lysine + 0.148832 L-Methionine + 0.00840103 Magnesium + 0.000215957 5,10-Methylenetetrahydrofolate + 0.000669178 Mn2+ + 9.68419e-05 Menaquinol 8 + 0.00177318 Nicotinamide adenine dinucleotide + 0.000432883 Nicotinamide adenine dinucleotide phosphate + 0.179414 L-Phenylalanine + 0.214074 L-Proline + 0.000215957 Pyridoxal 5'-phosphate + 0.000215957 Riboflavin + 0.208977 L-Serine + 0.004201 Sulfate + 0.000215957 5,6,7,8-Tetrahydrofolate + 0.000215957 Thiamine diphosphate + 0.245675 L-Threonine + 0.0550478 L-Tryptophan + 0.133541 L-Tyrosine + 0.0968419 Undecaprenyl-diphospho-N-acetylmuramoyl-(N-acetylglucosamine)-L-ala-D-glu-meso-2,6-diaminopimeloyl-D-ala-D-ala + 0.139553 UTP + 0.409798 L-Valine + 0.000330231 Zinc -> 52.2462 ADP + 52.2462 H+ + 52.242 Phosphate + 0.749462 Diphosphate | cytosol | - | - | -
CYSS2 | O-Acetyl-L-serine + Thiosulfate -> Acetate + S-Sulfo-L-cysteine | cytosol | 2.5.1.47 | WP_026244432.1 | -
3 hydroxyacyl CoA dehydratase  3 hydroxydodecanoyl CoA | (S)-3-Hydroxydodecanoyl-CoA <-> H2O + Trans Dodec 2 enoyl CoA | cytosol | - | WP_019528497.1 or WP_019530887.1 | -
NAD(P)H-flavin oxidoreductase | Reduced FMN + Nicotinamide adenine dinucleotide phosphate -> FMN + H+ + Nicotinamide adenine dinucleotide phosphate - reduced | cytosol | 1.5.1.39 | WP_019531501.1 | -
Glutaredoxin reductase | Glutaredoxin (oxidized) + 2 Reduced glutathione -> Glutaredoxin (reduced) + Oxidized glutathione | cytosol | 1.8.4.2 | WP_019528149.1 or WP_019529207.1 or WP_019530995.1 | -
Glutathione peroxidase | Oxidized glutathione + 2 H2O <-> 2 Reduced glutathione + Hydrogen peroxide | extracellular space | - | WP_019529635.1 | -
Acetohydroxy acid isomeroreductase | (S)-2-Acetolactate + H+ + Nicotinamide adenine dinucleotide phosphate - reduced -> (R)-2,3-Dihydroxy-3-methylbutanoate + Nicotinamide adenine dinucleotide phosphate | cytosol | 1.1.1.86 | WP_019531139.1 | -
3-ketoacyl-CoA thiolase | 3-Oxohexanoyl-CoA + Coenzyme A -> Acetyl-CoA + Butanoyl-CoA | cytosol | 2.3.1.9 | WP_019529125.1 or WP_019530888.1 | -
Hydroxymethylglutaryl CoA synthase (ir) | Acetoacetyl-CoA + Acetyl-CoA + H2O -> Coenzyme A + H+ + Hydroxymethylglutaryl CoA | cytosol | 2.3.3.10 | WP_051083800.1 | -
3-ketoacyl-CoA thiolase | 3-Oxooctanoyl-CoA + Coenzyme A -> Acetyl-CoA + Hexanoyl-CoA (n-C6:0CoA) | cytosol | 2.3.1.9 | WP_019529125.1 | -
3-ketoacyl-CoA thiolase | 3-Oxodecanoyl-CoA + Coenzyme A -> Acetyl-CoA + Octanoyl-CoA (n-C8:0CoA) | cytosol | 2.3.1.9 | WP_019529125.1 | -
3-ketoacyl-CoA thiolase | 3-Oxododecanoyl-CoA + Coenzyme A -> Acetyl-CoA + Decanoyl-CoA (n-C10:0CoA) | cytosol | 2.3.1.9 | WP_019529125.1 | -
3-ketoacyl-CoA thiolase | 3-Oxotetradecanoyl-CoA + Coenzyme A -> Acetyl-CoA + Dodecanoyl-CoA (n-C12:0CoA) | cytosol | 2.3.1.9 | WP_019529125.1 | -
3-ketoacyl-CoA thiolase | 3-Oxohexadecanoyl-CoA + Coenzyme A -> Acetyl-CoA + Tetradecanoyl-CoA (n-C14:0CoA) | cytosol | 2.3.1.9 | WP_019529125.1 | -
Methylmalonate semialdehyde dehydrogenase | Coenzyme A + Nicotinamide adenine dinucleotide + 2R 2 Methyl 3 oxopropanoate -> CO2 + Nicotinamide adenine dinucleotide - reduced + Propanoyl-CoA | cytosol | - | WP_019529201.1 | -
OP4ENH3 | H2O + 2-Oxopent-4-enoate -> 4-Hydroxy-2-oxopentanoate | cytosol | 4.2.1.80 | WP_019529172.1 | -
HOPNTAL3 | 4-Hydroxy-2-oxopentanoate -> Acetaldehyde + Pyruvate | cytosol | 4.1.3.39 | WP_019529174.1 | -